Isopentenyl diphosphate biosynthesis via DXP pathway in Brucella tritici

Class: Isoprenoid biosynthesis. Proteins placed by automatic annotation (unreviewed entries).

Sub-pathway: isopentenyl diphosphate from 1-deoxy-D-xylulose 5-phosphate
Step 3 of 6: 4-(cytidine 5'-diphospho)-2-C-methyl-D-erythritol kinase (EC 2.7.1.148). Genes: ispE (F9K91_03200, A0A6N6QMM0)
  4-CDP-2-C-methyl-D-erythritol + ATP = 4-CDP-2-C-methyl-D-erythritol 2-phosphate + ADP + H(+) [RHEA:18437]
Step 4 of 6: 2-C-methyl-D-erythritol 2,4-cyclodiphosphate synthase (EC 4.6.1.12); 2-C-methyl-D-erythritol 4-phosphate cytidylyltransferase (EC 2.7.7.60). Genes: ispDF (F9K91_22880, A0A6L3YGP4)
  4-CDP-2-C-methyl-D-erythritol 2-phosphate = 2-C-methyl-D-erythritol 2,4-cyclic diphosphate + CMP [RHEA:23864]
  2-C-methyl-D-erythritol 4-phosphate + CTP + H(+) = 4-CDP-2-C-methyl-D-erythritol + diphosphate [RHEA:13429]
Step 5 of 6: (E)-4-hydroxy-3-methylbut-2-enyl-diphosphate synthase (flavodoxin) (EC 1.17.7.3). Genes: ispG (F9K91_08820, A0A6L3YJS7)
  (2E)-4-hydroxy-3-methylbut-2-enyl diphosphate + oxidized [flavodoxin] + H2O + 2 H(+) = 2-C-methyl-D-erythritol 2,4-cyclic diphosphate + reduced [flavodoxin] [RHEA:43604]
Step 6 of 6: 4-hydroxy-3-methylbut-2-enyl diphosphate reductase (EC 1.17.7.4). Genes: ispH (F9K91_03610, A0A833CQK7)
  isopentenyl diphosphate + 2 oxidized [2Fe-2S]-[ferredoxin] + H2O = (2E)-4-hydroxy-3-methylbut-2-enyl diphosphate + 2 reduced [2Fe-2S]-[ferredoxin] + 2 H(+) [RHEA:24488]
  dimethylallyl diphosphate + 2 oxidized [2Fe-2S]-[ferredoxin] + H2O = (2E)-4-hydroxy-3-methylbut-2-enyl diphosphate + 2 reduced [2Fe-2S]-[ferredoxin] + 2 H(+) [RHEA:24825]
